One subsystem of EMBL GEMs Terracidiphilus gabretensis S55, a genome-scale metabolic model of Terracidiphilus gabretensis S55: 19 reactions and 12 genes.
The model file names no subsystems; reactions are grouped by the subsystem or pathway that their identifiers have in BiGG, VMH, KEGG or MetaCyc, so a group may be only a fragment of its pathway.

1. 3OXOADPt LPAREN ex RPAREN
   3-Oxoadipate [extracellular space] <=> 3-Oxoadipate [periplasm]

2. 4-hydroxybenzaldehyde transport via diffusion (extracellular to periplasm)
   4-Hydroxybenzaldehyde [extracellular space] <=> 4-Hydroxybenzaldehyde [periplasm]
   Genes: WP_058185399.1 or WP_082661610.1

3. 4-Hydroxybenzoate transport (extracellular)
   4-Hydroxybenzoate [extracellular space] <=> 4-Hydroxybenzoate [periplasm]
   Genes: WP_058185399.1 or WP_082661610.1

4. Benzaldehyde transport via diffusion (Extra-organism to periplasm)
   Benzaldehyde [periplasm] <=> Benzaldehyde [extracellular space]
   Genes: WP_058185399.1 or WP_082661610.1

5. Benzoate transport via diffusion (extracellular to periplasm)
   Benzoate [extracellular space] <=> Benzoate [periplasm]
   Genes: WP_058185399.1 or WP_082661610.1

6. CHOLS LPAREN ex RPAREN
   Choline sulfate [extracellular space] <=> Choline sulfate [periplasm]
   Genes: WP_058189935.1

7. Fe-enterobactin transport via ton system (extracellular)
   Fe-enterobactin [extracellular space] + H+ [periplasm] => H+ [cytosol] + Fe-enterobactin [periplasm]
   Genes: WP_058185508.1 and WP_058186335.1 and WP_058188286.1 and WP_058188287.1

8. Guanine transport via diffusion (extracellular to periplasm)
   Guanine [extracellular space] <=> Guanine [periplasm]
   Genes: WP_058185399.1 or WP_082661610.1

9. 4-hydroxyphenylacetate transport via diffusion (extracellular to periplasm)
   4-Hydroxyphenylacetate [extracellular space] <=> 4-Hydroxyphenylacetate [periplasm]
   Genes: WP_082661560.1

10. Isobutyrate transport via diffusion (extracellular to periplasm)
   Isobutyrate [extracellular space] <=> Isobutyrate [periplasm]
   Genes: WP_058185399.1 or WP_082661610.1

11. KDO(2)-lipid IV A transport via vector (periplasm to extracellular)
   KDO(2)-lipid IV(A) [periplasm] => KDO(2)-lipid IV(A) [extracellular space]

12. Myo-inositol phosphate transport via diffusion (extracellular to periplasm)
   Myo-Inositol hexakisphosphate [extracellular space] => Myo-Inositol hexakisphosphate [periplasm]

13. Oxalate:Formate antiporter (extracellular to periplasm)
   Oxalate [extracellular space] <=> Oxalate [periplasm]
   Genes: WP_058185399.1 or WP_082661610.1

14. Salmochelin S4 Fe III transport via ton system extracellular
   H+ [periplasm] + Salmochelin-S4-Fe-III [extracellular space] => H+ [cytosol] + Salmochelin-S4-Fe-III [periplasm]
   Genes: (WP_058185508.1 and WP_058186335.1 and WP_058188286.1 and WP_058188287.1) or (WP_058185508.1 and WP_058188286.1 and WP_058188287.1 and WP_058188361.1)

15. Toluene  outer membrane porin transport
   Toluene [extracellular space] <=> Toluene [periplasm]
   Genes: WP_058185399.1 or WP_082661610.1

16. Novobiocin transport via diffusion (extracellular to periplasm)
   Novobiocin [extracellular space] <=> Novobiocin [periplasm]
   Genes: none (spontaneous)

17. Novobiocin transport via TolC system
   H+ [periplasm] + Novobiocin [periplasm] => H+ [cytosol] + Novobiocin [extracellular space]
   Genes: WP_058187279.1 and WP_058187423.1 and WP_058189648.1

18. Rifampin transport via diffusion (extracellular to periplasm)
   Rifampin [extracellular space] <=> Rifampin [periplasm]
   Genes: none (spontaneous)

19. Rifampin transport via TolC system
   H+ [periplasm] + Rifampin [periplasm] => H+ [cytosol] + Rifampin [extracellular space]
   Genes: WP_058187279.1 and WP_058187423.1 and WP_058189648.1

Subsystem: Transport, Outer Membrane